Organism: Victivallis vadensis. Proteins placed by automatic annotation (unreviewed entries).

Member: 3-deoxy-8-phosphooctulonate synthase (EC 2.5.1.55). Genes: kdsA (C8D82_102165, A0A2U1BAA4)
  D-arabinose 5-phosphate + phosphoenolpyruvate + H2O = 3-deoxy-alpha-D-manno-2-octulosonate-8-phosphate + phosphate [RHEA:14053]

Pathway: lipopolysaccharide biosynthesis (bacterial outer membrane biogenesis) in Victivallis vadensis.
